Organism: Yoonia maritima. Proteins placed by automatic annotation (unreviewed entries).

Sub-pathway: L-ornithine and urea from L-arginine
Step 1 of 1: arginase (EC 3.5.3.1). Genes: CLV80_11463 (A0A2T0VUB2)
  L-arginine + H2O = urea + L-ornithine [RHEA:20569]

Pathway: urea cycle (nitrogen metabolism) in Yoonia maritima.
